# LOC106313108 targets

Organism: Brassica oleracea
Source: PlantRegMap
Method: promoter motif matches that lie in conserved elements or pass the FunTFBS conservation filter

Targets with a functional binding site (FunTFBS) (86):
LOC106293456 LOC106295320 LOC106295785 LOC106296217 LOC106296480 LOC106296837 LOC106298521 LOC106298525 LOC106298834 LOC106298871 LOC106299881 LOC106300963 LOC106301829 LOC106301901 LOC106302715 LOC106303079 LOC106303105 LOC106304499 LOC106304721 LOC106304968 LOC106305278 LOC106307005 LOC106308237 LOC106309554 LOC106310241
LOC106310604 LOC106310997 LOC106311053 LOC106311879 LOC106311937 LOC106312406 LOC106312790 LOC106313093 LOC106313391 LOC106313392 LOC106313849 LOC106314192 LOC106315321 LOC106315323 LOC106316380 LOC106316982 LOC106318062 LOC106318547 LOC106319022 LOC106319321 LOC106319406 LOC106319970 LOC106322640 LOC106322979 LOC106323976
LOC106325402 LOC106325542 LOC106325872 LOC106325982 LOC106326268 LOC106326294 LOC106329006 LOC106329174 LOC106329491 LOC106330044 LOC106331114 LOC106332067 LOC106332493 LOC106332699 LOC106333296 LOC106333662 LOC106333910 LOC106333976 LOC106334261 LOC106335742 LOC106336108 LOC106336453 LOC106336627 LOC106337503 LOC106338834
LOC106339058 LOC106339105 LOC106340255 LOC106340401 LOC106341679 LOC106342986 LOC106343575 LOC106343664 LOC106343709 LOC106344126 LOC106344821

Targets with a motif in a conserved element (207):
LOC106343993, LOC106329854, LOC106314686, LOC106333761, LOC106315647, LOC106328014, LOC106335562, LOC106317790, LOC106306743, LOC106306191, LOC106325568, LOC106327167, LOC106332289, LOC106326091, LOC106334774, LOC106304611, LOC106335960, LOC106334863, LOC106326299, LOC106292336, TRNAG-UCC, LOC106327948, LOC106325655, LOC106343903, LOC106307471,
LOC106330623, atp1, LOC106338564, LOC106310547, LOC106313469, LOC106334347, LOC106329468, LOC106335537, LOC106312222, LOC106336751, LOC106307853, LOC106315532, LOC106317467, LOC106323055, LOC106314911, LOC106339496, LOC106307877, LOC106341441, LOC106319759, LOC106298826, LOC106336302, LOC106298406, LOC106306504, LOC106344982, LOC106300810,
LOC106325407, LOC106311853, LOC106323498, LOC106329361, LOC106329429, LOC106339152, LOC106327302, LOC106300355, LOC106300894, LOC106295294, LOC106343286, LOC106297956, LOC106318283, LOC106331269, LOC106292406, LOC106341920, LOC106334544, LOC106315366, LOC106315962, LOC106336539, LOC106333779, LOC106299034, LOC106337273, LOC106316387, LOC106316436,
LOC106310807, LOC106317812, LOC106296538, LOC106332148, LOC106327086, LOC106342527, LOC106331530, LOC106311750, LOC106326360, LOC106332578, LOC106325681, LOC106310787, LOC106343300, LOC106344279, LOC106319053, LOC106323152, LOC106340924, LOC106335389, LOC106326454, LOC106297924, LOC106335973, LOC106325649, LOC106316911, LOC106344119, LOC106334083,
LOC106318924, LOC106330855, LOC106304582, LOC106326443, LOC106324542, LOC106304485, LOC106313788, LOC106333022, LOC106337281, LOC106307878, LOC106301613, LOC106334846, LOC106301313, LOC106325435, LOC106334101, LOC106294873, LOC106295361, LOC106300041, LOC106325321, LOC106296824, LOC106329905, LOC106325174, LOC106344472, LOC106299671, LOC106307551,
LOC106331780, LOC106340584, LOC106303268, LOC106297761, orf120, LOC106326069, LOC106312097, LOC106295446, LOC106329855, LOC106298217, LOC106333174, LOC106315566, LOC106301283, LOC106299867, LOC106322878, LOC106315722, LOC106295619, LOC106297908, LOC106327143, LOC106336942, LOC106320647, LOC106293006, LOC106342176, LOC106342347, LOC106335154,
LOC106304816, LOC106314603, LOC106339861, LOC106337964, LOC106306687, LOC106316786, LOC106305637, LOC106329363, LOC106326112, LOC106332610, LOC106309430, LOC106300569, LOC106294083, LOC106324870, LOC106303288, LOC106342121, LOC106317244, LOC106304605, LOC106307129, LOC106328291, LOC106298330, LOC106304817, LOC106305730, LOC106342497, LOC106306017,
orf101d, LOC106315731, LOC106293808, LOC106314072, LOC106340231, LOC106341047, LOC106329816, LOC106310667, LOC106344949, LOC106323775, LOC106314699, LOC106339967, LOC106334258, LOC106343717, LOC106339226, LOC106329888, LOC106336901, LOC106326356, LOC106331432, LOC106322418, LOC106311729, LOC106324256, LOC106295323, LOC106303832, LOC106325024,
LOC106307043, LOC106313487, LOC106340580, LOC106336216, LOC106321027, TRNAF-GAA, LOC106326081

Product: WRKY transcription factor 6
